NAD biosynthesis in Wenzhouxiangella marina KCTC 42284

Genome GCF_001187785.1 (Gammaproteobacteria); 4 of 9 orthologous groups present.

- NadC, Nicotinate-nucleotide pyrophosphorylase (COG0157; EC 2.4.2.19): WM2015_RS06445 (WP_049725275.1, 278 aa)
  nicotinate beta-D-ribonucleotide + CO2 + diphosphate = quinolinate + 5-phospho-alpha-D-ribose 1-diphosphate + 2 H(+)
- NadD, Nicotinate mononucleotide adenylyltransferase (COG1057; EC 2.7.7.18): WM2015_RS02935 (WP_049724640.1, 217 aa)
  nicotinate beta-D-ribonucleotide + ATP + H(+) = deamido-NAD(+) + diphosphate
- NadE, NAD+ synthase (COG0171; EC 6.3.1.5): WM2015_RS09965 (WP_049725904.1, 543 aa)
  deamido-NAD(+) + NH4(+) + ATP = AMP + diphosphate + NAD(+) + H(+)
- PncC, Nicotinamide mononucleotide deamidase (COG1546; EC 3.5.1.42): WM2015_RS06860 (WP_245609816.1, 168 aa)
  beta-nicotinamide D-ribonucleotide + H2O = nicotinate beta-D-ribonucleotide + NH4(+)
Not found in this genome: NadB (COG0029), NadA (COG0379), PncB (COG1488), NadR (COG1056), NadR3 (COG3172)
